Organism: Proteiniclasticum QWL-01, genome GCF_029590275.1 (Clostridia); 21 of 26 orthologous groups of one pathway present.

- AlaS, Alanyl-tRNA synthetase (COG0013; EC 6.1.1.7): P6M73_RS08550 (WP_277855685.1, 873 aa), P6M73_RS12190 (WP_277853323.1, 385 aa)
- AsnS, Aspartyl/asparaginyl-tRNA synthetase (COG0017; EC 6.1.1.22): P6M73_RS14935 (WP_277853814.1, 461 aa)
- ArgS, Arginyl-tRNA synthetase (COG0018; EC 6.1.1.19): P6M73_RS06570 (WP_277855313.1, 561 aa)
- AspS, Aspartyl-tRNA synthetase (COG0173; EC 6.1.1.12): P6M73_RS06995 (WP_277855393.1, 600 aa)
- CysS, Cysteinyl-tRNA synthetase (COG0215; EC 6.1.1.16): P6M73_RS14110 (WP_277853664.1, 493 aa)
- GatA, Asp-tRNAAsn/Glu-tRNAGln amidotransferase A subunit or related amidase (COG0154; EC 6.3.5.7): P6M73_RS12585 (WP_277853383.1, 487 aa)
- GatB, Asp-tRNAAsn/Glu-tRNAGln amidotransferase B subunit (COG0064): P6M73_RS12580 (WP_277853382.1, 479 aa)
- GatC, Asp-tRNAAsn/Glu-tRNAGln amidotransferase C subunit (COG0721): P6M73_RS12590 (WP_277853384.1, 101 aa)
- GRS1, Glycyl-tRNA synthetase (COG0423; EC 6.1.1.14): P6M73_RS14060 (WP_277853655.1, 464 aa)
- HisS, Histidyl-tRNA synthetase (COG0124; EC 6.1.1.21): P6M73_RS13740 (WP_277853599.1, 419 aa)
- IleS, Isoleucyl-tRNA synthetase (COG0060; EC 6.1.1.5): P6M73_RS15160 (WP_277853855.1, 1038 aa)
- LeuS, Leucyl-tRNA synthetase (COG0495; EC 6.1.1.4): P6M73_RS05475 (WP_277855106.1, 800 aa)
- LysU, Lysyl-tRNA synthetase (class II) (COG1190; EC 6.1.1.6): P6M73_RS14140 (WP_277853670.1, 506 aa)
- PheS, Phenylalanyl-tRNA synthetase alpha subunit (COG0016; EC 6.1.1.20): P6M73_RS09390 (WP_277852797.1, 346 aa)
- PheT, Phenylalanyl-tRNA synthetase beta subunit (COG0072; EC 6.1.1.20): P6M73_RS09395 (WP_277852798.1, 808 aa)
- ProS, Prolyl-tRNA synthetase (COG0442; EC 6.1.1.15): P6M73_RS03915 (WP_277854823.1, 480 aa)
- SerS, Seryl-tRNA synthetase (COG0172; EC 6.1.1.11): P6M73_RS09480 (WP_277852814.1, 427 aa)
- TrpS, Tryptophanyl-tRNA synthetase (COG0180; EC 6.1.1.2): P6M73_RS05385 (WP_277855089.1, 339 aa)
- TyrS, Tyrosyl-tRNA synthetase (COG0162; EC 6.1.1.1): P6M73_RS05430 (WP_277855097.1, 408 aa), P6M73_RS05655 (WP_277855142.1, 403 aa)
- ThrS, Threonyl-tRNA synthetase (COG0441; EC 6.1.1.3): P6M73_RS11635 (WP_277853219.1, 642 aa)
- ValS, Valyl-tRNA synthetase (COG0525; EC 6.1.1.9): P6M73_RS09495 (WP_277852817.1, 884 aa)
Not found in this genome: GlyS (COG0751), GlyQ (COG0752), LysS (COG1384), MetG (COG0143), SepRS (COG2024)

Pathway or system: Aminoacyl-tRNA synthetases.
